L-lysine degradation via saccharopine pathway in Gluconobacter morbifer G707

Class: Amino-acid degradation. Proteins placed by automatic annotation (unreviewed entries).

Sub-pathway: glutaryl-CoA from L-lysine
Step 6 of 6: dihydrolipoyllysine-residue succinyltransferase (EC 2.3.1.61). Genes: GMO_19580 (G6XKE2)
  N(6)-[(R)-dihydrolipoyl]-L-lysyl-[protein] + succinyl-CoA = N(6)-[(R)-S(8)-succinyldihydrolipoyl]-L-lysyl-[protein] + CoA [RHEA:15213]
